Flavobacterium_frigidarium_A4_bc51_testmultiplegenomes (TheMEMOLab/SalmonMicrobialGenomeAtlas_SMGA): Tryptophan metabolism
Organism: Flavobacterium frigidarium
14 reactions and 12 genes.

1. Acetyl Coenzyme A C-Acetyltransferase, EC 2.3.1.9
   2 Acetyl-CoA <-> Acetoacetyl-CoA + CoA  (cytosol)
   Genes: Flavobacterium_frigidarium_A4_bc51__testmultiplegenomes.RAST.CDS.298

2. anthranilate synthase, EC 4.1.3.27
   chorismate + L-glutamine -> anthranilate + L-glutamate + H+ + Pyruvate  (cytosol)
   Genes: Flavobacterium_frigidarium_A4_bc51__testmultiplegenomes.RAST.CDS.270 and Flavobacterium_frigidarium_A4_bc51__testmultiplegenomes.RAST.CDS.271

3. anthranilate phosphoribosyltransferase, EC 2.4.2.18
   anthranilate + 5-Phospho-alpha-D-ribose 1-diphosphate -> Diphosphate + N-(5-Phospho-D-ribosyl)anthranilate  (cytosol)
   Genes: Flavobacterium_frigidarium_A4_bc51__testmultiplegenomes.RAST.CDS.269

4. phosphoribosylanthranilate isomerase, EC 5.3.1.24
   N-(5-Phospho-D-ribosyl)anthranilate <-> 1-(2-Carboxyphenylamino)-1-deoxy-D-ribulose 5-phosphate  (cytosol)
   Genes: Flavobacterium_frigidarium_A4_bc51__testmultiplegenomes.RAST.CDS.266

5. indole-3-glycerol-phosphate synthase, EC 4.1.1.48
   1-(2-Carboxyphenylamino)-1-deoxy-D-ribulose 5-phosphate + H+ -> C-(3-Indolyl)-glycerol 3-phosphate + CO2 + H2O  (cytosol)
   Genes: Flavobacterium_frigidarium_A4_bc51__testmultiplegenomes.RAST.CDS.267

6. tryptophan synthase (indoleglycerol phosphate), EC 4.2.1.20
   C-(3-Indolyl)-glycerol 3-phosphate + L-serine -> Glyceraldehyde 3-phosphate + H2O + L-tryptophan  (cytosol)
   Genes: Flavobacterium_frigidarium_A4_bc51__testmultiplegenomes.RAST.CDS.263 and Flavobacterium_frigidarium_A4_bc51__testmultiplegenomes.RAST.CDS.265

7. (1S,2R)-1-C-(indol-3-yl)glycerol 3-phosphate
   C-(3-Indolyl)-glycerol 3-phosphate <-> Glyceraldehyde 3-phosphate + Indole  (cytosol)
   Genes: Flavobacterium_frigidarium_A4_bc51__testmultiplegenomes.RAST.CDS.263 and Flavobacterium_frigidarium_A4_bc51__testmultiplegenomes.RAST.CDS.265

8. tryptophan synthase (indole), EC 4.2.1.122, 4.2.1.20
   Indole + L-serine -> H2O + L-tryptophan  (cytosol)
   Genes: Flavobacterium_frigidarium_A4_bc51__testmultiplegenomes.RAST.CDS.265 and Flavobacterium_frigidarium_A4_bc51__testmultiplegenomes.RAST.CDS.263

9. L-Tryptophan:Oxygen 2, 3-Oxidoreductase (Decyclizing), EC 1.13.11.11, 1.13.11.52
   O2 + L-tryptophan -> N-formyl-L-kynurenine  (cytosol)
   Genes: Flavobacterium_frigidarium_A4_bc51__testmultiplegenomes.RAST.CDS.2540

10. anthranilate synthase 2, EC 4.1.3.27
   chorismate + Ammonium -> anthranilate + H2O + H+ + Pyruvate  (cytosol)
   Genes: Flavobacterium_frigidarium_A4_bc51__testmultiplegenomes.RAST.CDS.270 and Flavobacterium_frigidarium_A4_bc51__testmultiplegenomes.RAST.CDS.271

11. Kynureninase, EC 3.7.1.3
   L-kynurenine + H2O -> L-alanine + anthranilate + H+  (cytosol)
   Genes: Flavobacterium_frigidarium_A4_bc51__testmultiplegenomes.RAST.CDS.1896

12. Kynurenine 3-Monooxygenase, EC 1.14.13.9
   L-kynurenine + H+ + NADPH + O2 -> H2O + 3-hydroxy-L-kynurenine + NADP+  (cytosol)
   Genes: Flavobacterium_frigidarium_A4_bc51__testmultiplegenomes.RAST.CDS.1891

13. 3-Hydroxy-L-Kynurenine Hydrolase, EC 3.7.1.3
   H2O + 3-hydroxy-L-kynurenine -> 3-hydroxyanthranilate + L-alanine  (cytosol)
   Genes: Flavobacterium_frigidarium_A4_bc51__testmultiplegenomes.RAST.CDS.1896

14. 3-Hydroxyanthranilate 3, 4-Dioxygenase, EC 1.13.11.6
   3-hydroxyanthranilate + O2 -> cis,cis-2-amino-3-(3-oxoprop-1-enyl)but-2-enedioate + H+  (cytosol)
   Genes: Flavobacterium_frigidarium_A4_bc51__testmultiplegenomes.RAST.CDS.2482